Organism: Bifidobacterium catulorum. Proteins placed by automatic annotation (unreviewed entries).

Sub-pathway: isopentenyl diphosphate from 1-deoxy-D-xylulose 5-phosphate
Step 1 of 6: 1-deoxy-D-xylulose-5-phosphate reductoisomerase (EC 1.1.1.267). Genes: dxr (DF200_06085, A0A2U2MS96)
  2-C-methyl-D-erythritol 4-phosphate + NADP(+) = 1-deoxy-D-xylulose 5-phosphate + NADPH + H(+) [RHEA:13717]
Step 2 of 6: 2-C-methyl-D-erythritol 4-phosphate cytidylyltransferase (EC 2.7.7.60). Genes: ispD (DF200_09590, A0A2U2MQE8), ispD (DF200_00260, A0A2U2MV28)
  2-C-methyl-D-erythritol 4-phosphate + CTP + H(+) = 4-CDP-2-C-methyl-D-erythritol + diphosphate [RHEA:13429]
Step 3 of 6: 4-(cytidine 5'-diphospho)-2-C-methyl-D-erythritol kinase (EC 2.7.1.148). Genes: ispE (DF200_03015, A0A2U2MU06)
  4-CDP-2-C-methyl-D-erythritol + ATP = 4-CDP-2-C-methyl-D-erythritol 2-phosphate + ADP + H(+) [RHEA:18437]
Step 4 of 6: 2-C-methyl-D-erythritol 2,4-cyclodiphosphate synthase (EC 4.6.1.12). Genes: ispF (DF200_00995, A0A2U2MVH8)
  4-CDP-2-C-methyl-D-erythritol 2-phosphate = 2-C-methyl-D-erythritol 2,4-cyclic diphosphate + CMP [RHEA:23864]
Step 5 of 6: (E)-4-hydroxy-3-methylbut-2-enyl-diphosphate synthase (flavodoxin) (EC 1.17.7.3). Genes: ispG (DF200_06090, A0A2U2MSD4)
  (2E)-4-hydroxy-3-methylbut-2-enyl diphosphate + oxidized [flavodoxin] + H2O + 2 H(+) = 2-C-methyl-D-erythritol 2,4-cyclic diphosphate + reduced [flavodoxin] [RHEA:43604]
Step 6 of 6: 4-hydroxy-3-methylbut-2-enyl diphosphate reductase (EC 1.17.7.4). Genes: ispH (DF200_05410, A0A2U2MSR7)
  dimethylallyl diphosphate + 2 oxidized [2Fe-2S]-[ferredoxin] + H2O = (2E)-4-hydroxy-3-methylbut-2-enyl diphosphate + 2 reduced [2Fe-2S]-[ferredoxin] + 2 H(+) [RHEA:24825]
  isopentenyl diphosphate + 2 oxidized [2Fe-2S]-[ferredoxin] + H2O = (2E)-4-hydroxy-3-methylbut-2-enyl diphosphate + 2 reduced [2Fe-2S]-[ferredoxin] + 2 H(+) [RHEA:24488]

Pathway: isopentenyl diphosphate biosynthesis via DXP pathway (isoprenoid biosynthesis) in Bifidobacterium catulorum.
